Pathway: Hedgehog signaling pathway - Gorilla gorilla gorilla (western lowland gorilla)
KEGG pathway ggo04340
Organism: Gorilla gorilla gorilla (western lowland gorilla) (Eukaryotes > Animals > Mammals > Primates)
Derived from the reference map by orthology, which does not show that the pathway is active here.
Class: Environmental Information Processing > Signal transduction

## Interactions and regulation (reference wiring, genes placed by orthology)
* PTCH1/PTCH2 inhibits SMO.
* GPR161 activates 3',5'-Cyclic AMP.
* 3',5'-Cyclic AMP activates PRKACG/PRKACB.
* PRKACG/PRKACB binds CSNK1A1L group (CSNK1A1L, CSNK1A1, CSNK1G2, CSNK1G3, CSNK1G1, CSNK1D, CSNK1E, 101130599 [CSNK1A]) and GSK3B.
* PRKACG/PRKACB activates GLI1/GLI2/GLI3 by phosphorylation.
* GLI1/GLI2/GLI3 binds SUFU and KIF7.
* IHH/DHH/SHH binds DISP1.
* HHATL inhibits HHAT.
* IQCE binds the complex of EFCAB7 + EVC/EVC2.
* The complex of ARRB1/ARRB2 + KIF3A activates GLI1/GLI2/GLI3.
* KIF3A binds ARRB1/ARRB2.
* ARRB1/ARRB2 binds GPR161.
* HHIP inhibits IHH/DHH/SHH.
* IHH/DHH/SHH activates PTCH1/PTCH2 and GAS1 group (GAS1, LRP2, BOC, CDON).
* PTCH1/PTCH2 binds GAS1 group.
* MEGF8 inhibits SMO.
* MGRN1 inhibits SMO.
* MOSMO inhibits SMO.
* EVC/EVC2 binds SMO.
* SMO inhibits PRKACG/PRKACB.
* SMO binds ARRB1/ARRB2.
* GRK3/GRK2 binds CSNK1A1L group.
* GRK3/GRK2 activates SMO.
* CSNK1A1L group activates SMO by phosphorylation.
* GLI1/GLI2/GLI3 represses expression of GLI1/GLI2/GLI3, PTCH1/PTCH2, HHIP, CCND1/CCND2 and BCL2.
* CUL1 binds FBXW11/BTRC.
* The complex of CUL1 + FBXW11/BTRC ubiquitinates GLI1/GLI2/GLI3.
* SMURF2/SMURF1 ubiquitinates PTCH1/PTCH2.
* The complex of CUL3 + SPOPL/SPOP ubiquitinates SUFU.
* CUL3 binds SPOPL/SPOP.
* The complex of SPOPL/SPOP + CUL3 ubiquitinates GLI1/GLI2/GLI3.
* GLI1/GLI2/GLI3 induces expression of GLI1/GLI2/GLI3, PTCH1/PTCH2, HHIP, CCND1/CCND2 and BCL2.

## Genes
* PTCH1 (101138988): protein patched homolog 1 isoform X1 [K06225]
* PTCH2 (101147630): protein patched homolog 2 [K11101]
* SMO (101128130): smoothened homolog isoform X1 [K06226]
* GPR161 (101137888): G-protein coupled receptor 161 isoform X2 [K08439]
* PRKACG (101151469): cAMP-dependent protein kinase catalytic subunit gamma [K04345; EC 2.7.11.11]
* PRKACB (101134260): cAMP-dependent protein kinase catalytic subunit beta isoform X1 [K04345; EC 2.7.11.11]
* CSNK1A1L (101141838): casein kinase I [K08957; EC 2.7.11.1]
* CSNK1A1 (101148176): casein kinase I isoform X1 [K08957; EC 2.7.11.1]
* 101130599: LOW QUALITY PROTEIN: casein kinase I-like [K08957; EC 2.7.11.1]
* CSNK1G2 (101136432): casein kinase I [K08958; EC 2.7.11.1]
* CSNK1G3 (101142257): casein kinase I isoform X1 [K08958; EC 2.7.11.1]
* CSNK1G1 (101142731): casein kinase I isoform X1 [K08958; EC 2.7.11.1]
* CSNK1D (101130738): casein kinase I isoform X1 [K08959; EC 2.7.11.1]
* CSNK1E (101125954): casein kinase I isoform X1 [K08960; EC 2.7.11.1]
* GSK3B (101125534): glycogen synthase kinase-3 beta isoform X1 [K03083; EC 2.7.11.26]
* GLI1 (101139020): zinc finger protein GLI1 [K16797]
* GLI2 (101133942): zinc finger protein GLI2 isoform X1 [K16798]
* GLI3 (101153250): transcriptional activator GLI3 isoform X1 [K06230]
* SUFU (101151728): suppressor of fused homolog [K06229]
* KIF7 (101124698): kinesin-like protein KIF7 [K18806]
* HHIP (101152009): hedgehog-interacting protein isoform X1 [K06231]
* CCND1 (101130447): G1/S-specific cyclin-D1 [K04503]
* CCND2 (101139749): G1/S-specific cyclin-D2 [K10151]
* BCL2 (101136123): apoptosis regulator Bcl-2 [K02161]
* CUL1 (109025459): cullin-1 [K03347]
* FBXW11 (101142383): F-box/WD repeat-containing protein 11 isoform X6 [K03362]
* BTRC (101152319): F-box/WD repeat-containing protein 1A isoform X1 [K03362]
* HHAT (101127188): protein-cysteine N-palmitoyltransferase HHAT isoform X1 [K24678; EC 2.3.1.-]
* HHATL (101145391): protein-cysteine N-palmitoyltransferase HHAT-like protein [K24679]
* SHH (101146888): sonic hedgehog protein isoform X1 [K11988]
* IHH (101148138): indian hedgehog protein [K11989]
* DHH (101148248): desert hedgehog protein [K11990]
* DISP1 (101142570): protein dispatched homolog 1 [K24680]
* SCUBE2 (101149445): signal peptide, CUB and EGF-like domain-containing protein 2 isoform X1 [K24706]
* BOC (101154408): brother of CDO isoform X1 [K20020]
* CDON (101137898): cell adhesion molecule-related/down-regulated by oncogenes [K20033]
* GAS1 (101143877): growth arrest-specific protein 1 [K06232]
* LRP2 (101128548): low-density lipoprotein receptor-related protein 2 [K06233]
* MOSMO (101132284): modulator of smoothened protein [K23663]
* MEGF8 (101144841): multiple epidermal growth factor-like domains protein 8 isoform X1 [K23664]
* MGRN1 (101124450): E3 ubiquitin-protein ligase MGRN1 isoform X2 [K10604; EC 2.3.2.27]
* SMURF2 (101136832): E3 ubiquitin-protein ligase SMURF2 [K04678; EC 2.3.2.26]
* SMURF1 (101135070): E3 ubiquitin-protein ligase SMURF1 isoform X1 [K04678; EC 2.3.2.26]
* GRK3 (101148325): beta-adrenergic receptor kinase 2 isoform X1 [K00910; EC 2.7.11.15]
* GRK2 (101140574): beta-adrenergic receptor kinase 1 [K00910; EC 2.7.11.15]
* EVC (101138183): ellis-van Creveld syndrome protein isoform X1 [K19605]
* EVC2 (101136471): limbin isoform X1 [K19608]
* EFCAB7 (101128518): EF-hand calcium-binding domain-containing protein 7 isoform X1 [K23852]
* IQCE (101146064): IQ domain-containing protein E isoform X3 [K24677]
* ARRB1 (101151376): beta-arrestin-1 isoform X3 [K04439]
* ARRB2 (101130862): beta-arrestin-2 isoform X1 [K04439]
* KIF3A (101140633): kinesin-like protein KIF3A isoform X2 [K10394]
* CUL3 (101127207): cullin-3 isoform X2 [K03869]
* SPOPL (101144406): speckle-type POZ protein-like [K10523]
* SPOP (101147215): speckle-type POZ protein isoform X1 [K10523]
